# Protein biosynthesis > organelle machinery > plastidial ribosome > large ribosomal subunit proteome > component psPSRP5

Organism: Dioscorea dumetorum
Source: MapMan bin assignment (PLAZA 5.0)

Genes assigned to this bin (1):
- DDU274G0121

Identifier: 17.7.2.1.32
Parent bin: Protein biosynthesis > organelle machinery > plastidial ribosome > large ribosomal subunit proteome
